7,8-dihydroneopterin triphosphate biosynthesis in Sulfurimonas lithotrophica

Class: Cofactor biosynthesis. Proteins placed by automatic annotation (unreviewed entries).

Sub-pathway: 7,8-dihydroneopterin triphosphate from GTP
Step 1 of 1: GTP cyclohydrolase I (EC 3.5.4.16). Genes: folE (FJR48_00100, A0A5P8NXS1)
  GTP + H2O = 7,8-dihydroneopterin 3'-triphosphate + formate + H(+) [RHEA:17473]
